Organism: Chlamydia trachomatis DUW-3CX, genome GCF_000008725.1 (Chlamydiota); 9 of 9 orthologous groups of one pathway present.

- LpxA, Acyl-[acyl carrier protein]--UDP-N-acetylglucosamine O-acyltransferase (COG1043; EC 2.3.1.129): CT_531 (NP_220046.1, 280 aa)
- LpxC, UDP-3-O-acyl-N-acetylglucosamine deacetylase (COG0774; EC 3.5.1.108): CT_533 (NP_220048.1, 286 aa)
- LpxD, UDP-3-O-[3-hydroxymyristoyl] glucosamine N-acyltransferase (COG1044; EC 2.3.1.191): CT_243 (NP_219748.1, 354 aa)
- LpxB, Lipid A disaccharide synthetase (COG0763; EC 2.4.1.182): CT_411 (NP_219921.1, 607 aa)
- LpxK, Tetraacyldisaccharide-1-P 4'-kinase (Lipid A 4'-kinase) (COG1663; EC 2.7.1.130): CT_402 (NP_219912.1, 419 aa)
- KdsA, 3-deoxy-D-manno-octulosonic acid (KDO) 8-phosphate synthase (COG2877; EC 2.5.1.55): CT_655 (NP_220174.1, 269 aa)
- KdsB, CMP-2-keto-3-deoxyoctulosonic acid synthetase (COG1212; EC 2.7.7.38): CT_182 (NP_219686.1, 254 aa)
- KdtA, 3-deoxy-D-manno-octulosonic-acid transferase (COG1519; EC 2.4.99.12;EC 2.4.99.13): CT_208 (NP_219712.1, 431 aa)
- LpxP, Palmitoleoyl-ACP: Kdo2-lipid-IV acyltransferase (COG1560; EC 2.3.1.242): CT_010 (NP_219512.1, 455 aa)

Pathway or system: Lipid A biosynthesis.
